GDP-L-fucose biosynthesis via de novo pathway in Leiothrix lutea

Class: Nucleotide-sugar biosynthesis. Proteins placed by automatic annotation (unreviewed entries).

Sub-pathway: GDP-L-fucose from GDP-alpha-D-mannose
Step 1 of 2: GDP-mannose 4,6-dehydratase (EC 4.2.1.47). Genes: Gmds (LEILUT_R01313, A0A7L1ZW06)
  GDP-alpha-D-mannose = GDP-4-dehydro-alpha-D-rhamnose + H2O [RHEA:23820]
